A KEGG organism pathway
Organism: Alicyclobacillus acidoterrestris (Prokaryotes > Bacteria > Bacilli > Alicyclobacillus)
The steps and any description are KEGG's general ones. This genome's genes are matched to them by orthology.

[Reaction sequence 1]
Step 1: L-Aspartate => 4-Phospho-L-aspartate. ATP + L-Aspartate <=> ADP + 4-Phospho-L-aspartate (R00480, EC 2.7.2.4). Catalysed by aspartate kinase: K1I37_08885, dapG (K1I37_10345).
Step 2: 4-Phospho-L-aspartate => L-Aspartate 4-semialdehyde. L-Aspartate 4-semialdehyde + Orthophosphate + NADP+ <=> 4-Phospho-L-aspartate + NADPH + H+ (R02291, EC 1.2.1.11). Catalysed by aspartate-semialdehyde dehydrogenase: K1I37_10340.
Step 3: L-Aspartate 4-semialdehyde <=> L-Homoserine. L-Homoserine + NAD+ <=> L-Aspartate 4-semialdehyde + NADH + H+ (R01773, EC 1.1.1.3). Catalysed by homoserine dehydrogenase: K1I37_10895, K1I37_17080. Alternatively: L-Homoserine + NADP+ <=> L-Aspartate 4-semialdehyde + NADPH + H+ (R01775, EC 1.1.1.3). Catalysed by homoserine dehydrogenase: K1I37_10895, K1I37_17080.
Step 4: L-Homoserine => O-Phospho-L-homoserine. ATP + L-Homoserine <=> ADP + O-Phospho-L-homoserine (R01771, EC 2.7.1.39). Catalysed by homoserine kinase: thrB (K1I37_08090).
Step 5: O-Phospho-L-homoserine => L-Threonine. O-Phospho-L-homoserine + H2O <=> L-Threonine + Orthophosphate (R01466, EC 4.2.3.1). Catalysed by threonine synthase: thrC (K1I37_08085).

[Reaction sequence 2]
Step 1: Glycine + Lipoylprotein <=> [Protein]-S8-aminomethyldihydrolipoyllysine + CO2 (R03425, EC 1.4.4.2). Catalysed by glycine cleavage system P protein (glycine dehydrogenase) subunit 1: gcvPA (K1I37_12350); glycine cleavage system P protein (glycine dehydrogenase) subunit 2: gcvPB (K1I37_12345).
Step 2: [Protein]-S8-aminomethyldihydrolipoyllysine + Tetrahydrofolate <=> Dihydrolipoylprotein + 5,10-Methylenetetrahydrofolate + Ammonia (R04125, EC 2.1.2.10). Catalysed by glycine cleavage system T protein (aminomethyltransferase): gcvT (K1I37_12355).
Step 3: Dihydrolipoylprotein => Lipoylprotein. Dihydrolipoylprotein + NAD+ <=> Lipoylprotein + NADH + H+ (R03815, EC 1.8.1.4). Catalysed by dihydrolipoyl dehydrogenase: lpdA (K1I37_04675).
Step 4: From the substrate of step 2: Glycine + Tetrahydrofolate => Ammonia + 5,10-Methylenetetrahydrofolate. Glycine + Tetrahydrofolate + NAD+ <=> 5,10-Methylenetetrahydrofolate + Ammonia + CO2 + NADH + H+ (R01221, EC 1.4.1.27). Catalysed by glycine cleavage system P protein (glycine dehydrogenase) subunit 1: gcvPA; glycine cleavage system P protein (glycine dehydrogenase) subunit 2: gcvPB; dihydrolipoyl dehydrogenase: lpdA; glycine cleavage system T protein (aminomethyltransferase): gcvT; glycine cleavage system H protein: gcvH (K1I37_11780).

[Reaction sequence 3 (genes listed for only part of it)]
Step 1: 3-Phospho-D-glycerate <=> 3-Phosphonooxypyruvate. 3-Phospho-D-glycerate + NAD+ <=> 3-Phosphonooxypyruvate + NADH + H+ (R01513, EC 1.1.1.95). Catalysed by D-3-phosphoglycerate dehydrogenase / 2-oxoglutarate reductase: serA (K1I37_08890).
Step 2: 3-Phosphonooxypyruvate <=> O-Phospho-L-serine. O-Phospho-L-serine + 2-Oxoglutarate <=> 3-Phosphonooxypyruvate + L-Glutamate (R04173, EC 2.6.1.52). Catalysed by phosphoserine aminotransferase: serC (K1I37_08895).
Step 3: O-Phospho-L-serine => L-Serine. Reaction R00582. No gene is listed for this step.

[Further reactions]
* Glycine <=> L-Serine. 5,10-Methylenetetrahydrofolate + Glycine + H2O <=> Tetrahydrofolate + L-Serine (R00945, EC 2.1.2.1). Catalysed by glycine hydroxymethyltransferase: K1I37_02840, K1I37_13270.
* L-Serine => Pyruvate. L-Serine <=> Pyruvate + Ammonia (R00220, EC 4.3.1.19). Catalysed by threonine dehydratase: ilvA (K1I37_12720).
* Betaine aldehyde => Betaine. Betaine aldehyde + NAD+ + H2O <=> Betaine + NADH + 2 H+ (R02565, EC 1.2.1.8). Catalysed by betaine-aldehyde dehydrogenase: K1I37_17740.
* Betaine aldehyde => Betaine. Betaine aldehyde + NADP+ + H2O <=> Betaine + NADPH + 2 H+ (R02566, EC 1.2.1.8). Catalysed by betaine-aldehyde dehydrogenase: K1I37_17740.
* L-Threonine <=> Glycine. L-Threonine <=> Glycine + Acetaldehyde (R00751, EC 4.1.2.48). Catalysed by threonine aldolase: ltaE (K1I37_18705).
* Glycine <=> L-Allothreonine. L-Allothreonine <=> Glycine + Acetaldehyde (R06171, EC 4.1.2.48). Catalysed by threonine aldolase: ltaE.
* L-Threonine => 2-Oxobutanoate. L-Threonine <=> 2-Oxobutanoate + Ammonia (R00996, EC 4.3.1.19). Catalysed by threonine dehydratase: ilvA.
* L-Serine => Phosphatidylserine. CDP-diacylglycerol + L-Serine <=> CMP + Phosphatidylserine (R01800, EC 2.7.8.8). Catalysed by CDP-diacylglycerol---serine O-phosphatidyltransferase: pssA (K1I37_01550).
* L-Serine => L-Tryptophan. L-Serine + Indoleglycerol phosphate <=> L-Tryptophan + D-Glyceraldehyde 3-phosphate + H2O (R02722, EC 4.2.1.20). Catalysed by tryptophan synthase alpha chain: trpA (K1I37_11590); tryptophan synthase beta chain: trpB (K1I37_11595).
* D-Glycerate <=> Hydroxypyruvate. D-Glycerate + NAD+ <=> Hydroxypyruvate + NADH + H+ (R01388, EC 1.1.1.81). Catalysed by glyoxylate/hydroxypyruvate/2-ketogluconate reductase: K1I37_16325.
* D-Glycerate <=> Hydroxypyruvate. D-Glycerate + NADP+ <=> Hydroxypyruvate + NADPH + H+ (R01392, EC 1.1.1.79, 1.1.1.81). Catalysed by glyoxylate/hydroxypyruvate/2-ketogluconate reductase: K1I37_16325.
* D-Glycerate => 2-Phospho-D-glycerate. D-Glycerate + ATP <=> 2-Phospho-D-glycerate + ADP (R08572, EC 2.7.1.165). Catalysed by glycerate 2-kinase: K1I37_17540.
* 2-Phospho-D-glycerate <=> 3-Phospho-D-glycerate (R01518, EC 5.4.2.12). Catalysed by 2,3-bisphosphoglycerate-independent phosphoglycerate mutase: gpmI (K1I37_05385).

This pathway is Glycine, serine and threonine metabolism - Alicyclobacillus acidoterrestris.
KEGG pathway aaco00260
Class: Metabolism > Amino acid metabolism

[Modules complete in this genome]
* Threonine biosynthesis, aspartate => homoserine => threonine (M00018)
* Glycine cleavage system (M00621)
